NAD(+) biosynthesis in Dickeya chrysanthemi Ech1591

Class: Cofactor biosynthesis. Proteins placed by automatic annotation (unreviewed entries).

Sub-pathway: iminoaspartate from L-aspartate (oxidase route)
Step 1 of 1: L-aspartate oxidase (EC 1.4.3.16). Genes: Dd1591_1061 (C6CNL3)
  L-aspartate + O2 = iminosuccinate + H2O2 [RHEA:25876]

Sub-pathway: nicotinate D-ribonucleotide from nicotinate
Step 1 of 1: nicotinate phosphoribosyltransferase (EC 6.3.4.21). Genes: pncB (Dd1591_1668, C6CFJ3)
  5-phospho-alpha-D-ribose 1-diphosphate + nicotinate + ATP + H2O = nicotinate beta-D-ribonucleotide + ADP + phosphate + diphosphate [RHEA:36163]

Sub-pathway: deamido-NAD(+) from nicotinate D-ribonucleotide
Step 1 of 1: nicotinate-nucleotide adenylyltransferase (EC 2.7.7.18). Genes: nadD (Dd1591_2961, C6CPY2)
  nicotinate beta-D-ribonucleotide + ATP + H(+) = deamido-NAD(+) + diphosphate [RHEA:22860]

Sub-pathway: NAD(+) from deamido-NAD(+) (ammonia route)
Step 1 of 1: NAD(+) synthase (EC 6.3.1.5). Genes: nadE (Dd1591_1960, C6CGZ7)
  deamido-NAD(+) + NH4(+) + ATP = AMP + diphosphate + NAD(+) + H(+) [RHEA:21188]

Sub-pathway: quinolinate from iminoaspartate
Step 1 of 1: quinolinate synthase (EC 2.5.1.72). Genes: nadA (Dd1591_2898, C6CPR7)
  iminosuccinate + dihydroxyacetone phosphate = quinolinate + phosphate + 2 H2O + H(+) [RHEA:25888]

Not placed at a step:
Other members. Genes: Dd1591_0628 (C6CJZ3)
